Propanoate metabolism in unclassified Alistipes (metagenomic species pangenome msp_1209)
Subsystem of Gut microbiome atlas model msp_1209, a genome-scale metabolic model of unclassified Alistipes (metagenomic species pangenome msp_1209). It holds 7 reactions.
The model file names no subsystems; reactions are grouped by the subsystem or pathway that their identifiers have in BiGG, VMH, KEGG or MetaCyc, so a group may be only a fragment of its pathway.

reaction | equation | compartment | EC | gene rule | PMID
rxn00675: Propinol adenylate:CoA ligase (AMP-forming) | CoA + Propionyladenylate => AMP + Propionyl-CoA | cytosol | 6.2.1.1, 6.2.1.17 | - | -
rxn00670: acetyl-CoA:phosphate acetyltransferase | Phosphate + H+ + Propionyl-CoA <=> CoA + Propionyl phosphate | cytosol | 2.3.1.8 | - | -
rxn00985: ATP:acetate phosphotransferase | ADP + Propionyl phosphate => ATP + H+ + Propionate | cytosol | 2.7.2.1, 2.7.2.15 | - | -
rxn06691: Propanoyl-CoA:(acceptor) 2,3-oxidoreductase | Propionyl-CoA + Electron-transferring flavoprotein <=> Acrylyl-CoA + Reduced electron-transferring flavoprotein | cytosol | 1.3.99.3 | - | -
rxn00986: Propanoate:CoA ligase (AMP-forming) | PPi + Propionyladenylate => ATP + H+ + Propionate | cytosol | 6.2.1.1, 6.2.1.17 | - | -
rxn00990: Acetoacetyl-CoA:acetate CoA-transferase | Acetate + Acetoacetyl-CoA <=> Acetyl-CoA + Acetoacetate | cytosol | 2.8.3.8 | - | -
rxn04794: Acetyl-CoA:formate C-acetyltransferase | CoA + 2-Oxobutyrate => Formate + Propionyl-CoA | cytosol | 2.3.1.54 | - | -